Target: Trp53inp1
Organism: Mus musculus (translated from human by orthology)
Identifier: Q9QXE4
Protein name: Tumor protein p53-inducible nuclear protein 1

Regulation collected from pathway and interaction resources:
- Tp53 (Cellular tumor antigen p53) activates Trp53inp1 [BioGRID, HINT, HPRD, SPIKE, Wang; PMID 11511362, 12851404, 12067065, 19118006, 16713569]
- E2f1 (Transcription factor E2F1) activates Trp53inp1 [SPIKE; PMID 15706352]
- Hipk2 (Homeodomain-interacting protein kinase 2) acts on Trp53inp1 [HPRD, PhosphoPoint; PMID 12851404]
- Tp73 (Tumor protein p73) activates Trp53inp1 [SPIKE; PMID 16044147]
- Ar (Androgen receptor) regulates transcription of Trp53inp1 [HTRIdb; PMID 20610535]
- E2f1 (Transcription factor E2F1) induces transcription of Trp53inp1 [TRRUST, DoRothEA confidence D; PMID 15706352]
- Foxp3 (Forkhead box protein P3) regulates transcription of Trp53inp1 [HTRIdb; PMID 20554955]
- Myc (Myc proto-oncogene protein) represses transcription of Trp53inp1 [ExTRI, NTNU.Curated; PMID 21219856]
- Mycn (N-myc proto-oncogene protein) represses transcription of Trp53inp1 [TRRUST, DoRothEA confidence D; PMID 17495526]
- Tp53 (Cellular tumor antigen p53) induces transcription of Trp53inp1 [DoRothEA-reviews, RegNetwork, TFactS, TRED, DoRothEA confidence A; PMID 18431400]
- Binding partners, no direction known: Gabarapl1 [HuRI, IntAct; PMID 32296183]